L-lysine biosynthesis via DAP pathway in Adlercreutzia rubneri

Class: Amino-acid biosynthesis. Proteins placed by automatic annotation (unreviewed entries).

Sub-pathway: (S)-tetrahydrodipicolinate from L-aspartate
Step 1 of 4: aspartate kinase (EC 2.7.2.4). Genes: GO707_04765 (A0A3E2EFQ6)
  L-aspartate + ATP = 4-phospho-L-aspartate + ADP [RHEA:23776]
Step 2 of 4: aspartate-semialdehyde dehydrogenase (EC 1.2.1.11). Genes: asd (GO707_04760, A0A7K1T4H5)
  L-aspartate 4-semialdehyde + phosphate + NADP(+) = 4-phospho-L-aspartate + NADPH + H(+) [RHEA:24284]
Step 3 of 4: 4-hydroxy-tetrahydrodipicolinate synthase (EC 4.3.3.7). Genes: dapA (GO707_00980, A0A7K1T2F1)
  L-aspartate 4-semialdehyde + pyruvate = (2S,4S)-4-hydroxy-2,3,4,5-tetrahydrodipicolinate + H2O + H(+) [RHEA:34171]
Step 4 of 4: 4-hydroxy-tetrahydrodipicolinate reductase (EC 1.17.1.8). Genes: dapB (GO707_00985, A0A7K1T2E5)
  (S)-2,3,4,5-tetrahydrodipicolinate + NAD(+) + H2O = (2S,4S)-4-hydroxy-2,3,4,5-tetrahydrodipicolinate + NADH + H(+) [RHEA:35323]
  (S)-2,3,4,5-tetrahydrodipicolinate + NADP(+) + H2O = (2S,4S)-4-hydroxy-2,3,4,5-tetrahydrodipicolinate + NADPH + H(+) [RHEA:35331]

Sub-pathway: DL-2,6-diaminopimelate from (S)-tetrahydrodipicolinate
Step 1 of 1: diaminopimelate dehydrogenase (EC 1.4.1.16). Genes: GO707_06625 (A0A7K1T5I0)
  meso-2,6-diaminopimelate + NADP(+) + H2O = (S)-2-amino-6-oxoheptanedioate + NH4(+) + NADPH + H(+) [RHEA:13561]

Sub-pathway: LL-2,6-diaminopimelate from (S)-tetrahydrodipicolinate (aminotransferase route)
Step 1 of 1: LL-diaminopimelate aminotransferase (EC 2.6.1.83). Genes: GO707_06770 (A0A7K1T5L7)
  (2S,6S)-2,6-diaminopimelate + 2-oxoglutarate = (S)-2,3,4,5-tetrahydrodipicolinate + L-glutamate + H2O + H(+) [RHEA:23988]

Sub-pathway: DL-2,6-diaminopimelate from LL-2,6-diaminopimelate
Step 1 of 1: diaminopimelate epimerase (EC 5.1.1.7). Genes: dapF (GO707_00910, A0A7K1T2I8)
  (2S,6S)-2,6-diaminopimelate = meso-2,6-diaminopimelate [RHEA:15393]

Sub-pathway: L-lysine from DL-2,6-diaminopimelate
Step 1 of 1: diaminopimelate decarboxylase (EC 4.1.1.20). Genes: lysA (GO707_10015, A0A7K1T7E8)
  meso-2,6-diaminopimelate + H(+) = L-lysine + CO2 [RHEA:15101]
